DHX37
Organism: Homo sapiens
Evidence: text mining, prediction, high-throughput screens or automatic expansion of pathway diagrams; not curated as such by hand
Identifier: Q8IY37
Protein name: Probable ATP-dependent RNA helicase DHX37

Text-mined or predicted regulation:
1. Transcription factors without a cited paper, each regulates transcription of DHX37: ETS1, MITF, STAT1, TFAP2C, VDR, ZNF263 [PAZAR, DoRothEA confidence D]; TP53 [ARACNe-GTEx, PAZAR, DoRothEA confidence D]